Gut microbiome atlas model msp_2010: Propanoate metabolism
Organism: unclassified Anaeroplasmataceae (metagenomic species pangenome msp_2010)
4 reactions.
The model file names no subsystems; reactions are grouped by the subsystem or pathway that their identifiers have in BiGG, VMH, KEGG or MetaCyc, so a group may be only a fragment of its pathway.

- Phosphate + H+ + Propionyl-CoA <=> CoA + Propionyl phosphate in the cytosol. acetyl-CoA:phosphate acetyltransferase (EC 2.3.1.8), no gene assigned.
- ADP + Propionyl phosphate => ATP + H+ + Propionate in the cytosol. ATP:acetate phosphotransferase (EC 2.7.2.1, 2.7.2.15), no gene assigned.
- NADH + H+ + 2-Oxobutyrate => NAD + 2-Hydroxybutyrate in the cytosol. 2-Hydroxybutyrate:NAD+ oxidoreductase (EC 1.1.1.27), no gene assigned.
- NADH + H+ + L-Lactaldehyde => NAD + 1,2-Propanediol in the cytosol. Propane-1,2-diol:NAD+ oxidoreductase (EC 1.1.1.77), no gene assigned.